MapMan bin: Protein homeostasis > proteolysis > metallopeptidase activities > aminopeptidase activities > M17-class leucyl aminopeptidase (LAP)
Species: Micromonas commoda
Database: MapMan bin assignment (PLAZA 5.0)
Identifier: 19.4.5.6.3
Parent bin: Protein homeostasis > proteolysis > metallopeptidase activities > aminopeptidase activities

Genes assigned to this bin (2):
- MCO05G679
- MCO15G272
